Organism: Zea mays B97
Source: MaizeGDB_E2P2_B97 E2P2 pathway table (computationally predicted pathway/genome database)

Reactions in order:
1. (+)-taxifolin + 2-oxoglutarate + dioxygen => quercetin + succinate + CO2 + H2O (EC 1.14.20.6)
   no enzyme is linked to this step in the database
2. quercetin + UDP-α-D-glucose => UDP + quercetin-3-O-β-D-glucoside + H+ (EC 2.4.1.91)
   enzyme: flavonol 3-O-glucosyltransferase, encoded by Zm00018ab029690, Zm00018ab060100, Zm00018ab060150, Zm00018ab070380, Zm00018ab073140, Zm00018ab078940, Zm00018ab100620, Zm00018ab101290, Zm00018ab110720, Zm00018ab111540, Zm00018ab111550, Zm00018ab178550, Zm00018ab206840, Zm00018ab250380, Zm00018ab255760, Zm00018ab255770, Zm00018ab403970, Zm00018ab403980, Zm00018ab403990, Zm00018ab404030, Zm00018ab453680
3. UDP-β-L-rhamnose + quercetin-3-O-β-D-glucoside => rutin + UDP + H+ (EC 2.4.1.159)
   no enzyme is linked to this step in the database

Genes (21): Zm00018ab029690, Zm00018ab060100, Zm00018ab060150, Zm00018ab070380, Zm00018ab073140, Zm00018ab078940, Zm00018ab100620, Zm00018ab101290, Zm00018ab110720, Zm00018ab111540, Zm00018ab111550, Zm00018ab178550, Zm00018ab206840, Zm00018ab250380, Zm00018ab255760, Zm00018ab255770, Zm00018ab403970, Zm00018ab403980, Zm00018ab403990, Zm00018ab404030, Zm00018ab453680

This is the pathway rutin biosynthesis

Identifier: PWY-5390
Pathway class: Flavonol Biosynthesis
Expected taxonomic range: Magnoliopsida
Expected taxonomic range: Magnoliopsida
References: PMID 21411105, 3081917, 8693035, 9741300, 12098601, 12147730, 5423471, 13864833, 1898019, 14084592

Summary (from the reference record of this pathway):
General background: Rutin is a flavonol glucoside that is widespread in the plant kingdom, and has been especially found in the Polygonaceae family. Rutin has several interesting pharmacological properties (e.g. antioxidative activity) that have been exploited in human medicine and nutrition. Quercetin-3-rhamnoside and its rutinoside, i.e. rutin has been demonstrated to possess antimalarial activity [PMID 3081917]. Rutin was identified as one of the most active agents of an aqueous crude extract of Baccharis trimera that was shown to express strong anti-inflammatory and analgesic properties [PMID 8693035]. The inhibitory effect against non-enzymatic lipid peroxidation, deoxyribose degradation [PMID 9741300] and on lipopolysaccharide-induced NO production [PMID 12098601] emphasizes the biological relevance of rutin in the treatment of related human conditions. Rutin production in plants has been found to be increased under the influence of UV-B radiation. Ambient radiation was the most effective mean to elevate rutin content, especially in leaves, indicating a possible involvement into UV protection [PMID 12147730]. Rutin content in plants also seems to be influenced by the photoperiod as its was promoted under far red (FR) conditions with no obvious changes in the overall production of phenolics [PMID 5423471]. About the pathway: The first conversion in the pathway forming the immediate precursor for rutin, quercetin 3-O-glucoside (isoquercetin) is carried out by the flavonol 3-O-glucosyltransferase (compare quercetin glycoside biosynthesis (Arabidopsis)). The enzyme catalyzing the final step in the pathway, i.e. flavonol-3-O-glucoside L-rhamnosyltransferase has been partially purified from mung bean [PMID 13864833]. The enzyme catalyzes the transfer from UDP-L-rhamnose to quercetin 3-O-glucoside forming rutin. Although dTDP-rhamnose had been considered as the primary donor [PMID 13864833] it has been demonstrated that UDP-L-rhamnose is the native donor for the transfer of L-rhamnose [PMID 1898019] [PMID 14084592]. It had long been a pending question how exactly UDP-L-rhamnose was biosynthesized in plants. It is clear now that UDP-L-rhamnose can be catalyzed from UDP-D-glucose (see UDP-β-L-rhamnose biosynthesis) [PMID 1898019] [PMID 14084592] which is an ubiquitous activated nucleotide sugar readily available for metabolic processes in plants.
